One subsystem of Paraburkholderia_fungorum_MAG_03_testmultiplegenomes (TheMEMOLab/SalmonMicrobialGenomeAtlas_SMGA), a genome-scale metabolic model of Paraburkholderia fungorum: 80 reactions and 73 genes (part 2 of 2).

- H+ + trans-Hexadec-2-enoyl-CoA + NADH → NAD+ + Palmitoyl-CoA (n-C16:0CoA) in the cytosol. acyl-CoA dehydrogenase (hexadecanoyl-CoA), irreversible, encoded by Paraburkholderia_fungorum_MAG_03__testmultiplegenomes.RAST.CDS.4233.
- (S)-3-Hydroxyhexadecanoyl-CoA ⇌ H2O + trans-Hexadec-2-enoyl-CoA in the cytosol. 3-hydroxyacyl-CoA dehydratase (3-hydroxyhexadecanoyl-CoA) (EC 4.2.1.17, 4.2.1.74), encoded by (Paraburkholderia_fungorum_MAG_03__testmultiplegenomes.RAST.CDS.6063 or Paraburkholderia_fungorum_MAG_03__testmultiplegenomes.RAST.CDS.3706 or Paraburkholderia_fungorum_MAG_03__testmultiplegenomes.RAST.CDS.4232 or Paraburkholderia_fungorum_MAG_03__testmultiplegenomes.RAST.CDS.5258 or Paraburkholderia_fungorum_MAG_03__testmultiplegenomes.RAST.CDS.4247 or Paraburkholderia_fungorum_MAG_03__testmultiplegenomes.RAST.CDS.1179 or Paraburkholderia_fungorum_MAG_03__testmultiplegenomes.RAST.CDS.878 or Paraburkholderia_fungorum_MAG_03__testmultiplegenomes.RAST.CDS.1163 or Paraburkholderia_fungorum_MAG_03__testmultiplegenomes.RAST.CDS.2019 or Paraburkholderia_fungorum_MAG_03__testmultiplegenomes.RAST.CDS.4095 or Paraburkholderia_fungorum_MAG_03__testmultiplegenomes.RAST.CDS.5308 or Paraburkholderia_fungorum_MAG_03__testmultiplegenomes.RAST.CDS.1382 or Paraburkholderia_fungorum_MAG_03__testmultiplegenomes.RAST.CDS.670 or Paraburkholderia_fungorum_MAG_03__testmultiplegenomes.RAST.CDS.5027) or Paraburkholderia_fungorum_MAG_03__testmultiplegenomes.RAST.CDS.2468.
- ATP + CoA + Hexadecenoate (n-C16:1) ⇌ AMP + Hexadecenoyl-CoA (n-C16:1CoA) + Diphosphate in the cytosol. Fatty-Acid- Coenzyme A Ligase (Hexadecenoate), encoded by Paraburkholderia_fungorum_MAG_03__testmultiplegenomes.RAST.CDS.6180 or Paraburkholderia_fungorum_MAG_03__testmultiplegenomes.RAST.CDS.4469 or Paraburkholderia_fungorum_MAG_03__testmultiplegenomes.RAST.CDS.6054 or Paraburkholderia_fungorum_MAG_03__testmultiplegenomes.RAST.CDS.6060 or Paraburkholderia_fungorum_MAG_03__testmultiplegenomes.RAST.CDS.2905 or Paraburkholderia_fungorum_MAG_03__testmultiplegenomes.RAST.CDS.5877 or Paraburkholderia_fungorum_MAG_03__testmultiplegenomes.RAST.CDS.4213 or Paraburkholderia_fungorum_MAG_03__testmultiplegenomes.RAST.CDS.1429 or Paraburkholderia_fungorum_MAG_03__testmultiplegenomes.RAST.CDS.5309 or Paraburkholderia_fungorum_MAG_03__testmultiplegenomes.RAST.CDS.1620 or Paraburkholderia_fungorum_MAG_03__testmultiplegenomes.RAST.CDS.6064 or Paraburkholderia_fungorum_MAG_03__testmultiplegenomes.RAST.CDS.5264 or Paraburkholderia_fungorum_MAG_03__testmultiplegenomes.RAST.CDS.288 or Paraburkholderia_fungorum_MAG_03__testmultiplegenomes.RAST.CDS.853 or Paraburkholderia_fungorum_MAG_03__testmultiplegenomes.RAST.CDS.4140 or Paraburkholderia_fungorum_MAG_03__testmultiplegenomes.RAST.CDS.1167.
- ATP + CoA + octadecanoate (n-C18:0) → AMP + Diphosphate + Stearoyl-CoA (n-C18:0CoA) in the cytosol. C180 Fatty Acid Activation, encoded by Paraburkholderia_fungorum_MAG_03__testmultiplegenomes.RAST.CDS.288 or Paraburkholderia_fungorum_MAG_03__testmultiplegenomes.RAST.CDS.853 or Paraburkholderia_fungorum_MAG_03__testmultiplegenomes.RAST.CDS.4140 or Paraburkholderia_fungorum_MAG_03__testmultiplegenomes.RAST.CDS.1167 or Paraburkholderia_fungorum_MAG_03__testmultiplegenomes.RAST.CDS.1429 or Paraburkholderia_fungorum_MAG_03__testmultiplegenomes.RAST.CDS.5309 or Paraburkholderia_fungorum_MAG_03__testmultiplegenomes.RAST.CDS.1620 or Paraburkholderia_fungorum_MAG_03__testmultiplegenomes.RAST.CDS.6064 or Paraburkholderia_fungorum_MAG_03__testmultiplegenomes.RAST.CDS.5264 or Paraburkholderia_fungorum_MAG_03__testmultiplegenomes.RAST.CDS.5877 or Paraburkholderia_fungorum_MAG_03__testmultiplegenomes.RAST.CDS.4213 or Paraburkholderia_fungorum_MAG_03__testmultiplegenomes.RAST.CDS.6180 or Paraburkholderia_fungorum_MAG_03__testmultiplegenomes.RAST.CDS.4469 or Paraburkholderia_fungorum_MAG_03__testmultiplegenomes.RAST.CDS.6054 or Paraburkholderia_fungorum_MAG_03__testmultiplegenomes.RAST.CDS.6060 or Paraburkholderia_fungorum_MAG_03__testmultiplegenomes.RAST.CDS.2905.
- ATP + CoA + octadecenoate (n-C18:1) → AMP + Octadecenoyl-CoA (n-C18:1CoA) + Diphosphate in the cytosol. C181 Fatty Acid Activation, encoded by Paraburkholderia_fungorum_MAG_03__testmultiplegenomes.RAST.CDS.4140 or Paraburkholderia_fungorum_MAG_03__testmultiplegenomes.RAST.CDS.1167 or Paraburkholderia_fungorum_MAG_03__testmultiplegenomes.RAST.CDS.288 or Paraburkholderia_fungorum_MAG_03__testmultiplegenomes.RAST.CDS.853 or Paraburkholderia_fungorum_MAG_03__testmultiplegenomes.RAST.CDS.6064 or Paraburkholderia_fungorum_MAG_03__testmultiplegenomes.RAST.CDS.5264 or Paraburkholderia_fungorum_MAG_03__testmultiplegenomes.RAST.CDS.1429 or Paraburkholderia_fungorum_MAG_03__testmultiplegenomes.RAST.CDS.5309 or Paraburkholderia_fungorum_MAG_03__testmultiplegenomes.RAST.CDS.1620 or Paraburkholderia_fungorum_MAG_03__testmultiplegenomes.RAST.CDS.4213 or Paraburkholderia_fungorum_MAG_03__testmultiplegenomes.RAST.CDS.5877 or Paraburkholderia_fungorum_MAG_03__testmultiplegenomes.RAST.CDS.6054 or Paraburkholderia_fungorum_MAG_03__testmultiplegenomes.RAST.CDS.6060 or Paraburkholderia_fungorum_MAG_03__testmultiplegenomes.RAST.CDS.2905 or Paraburkholderia_fungorum_MAG_03__testmultiplegenomes.RAST.CDS.6180 or Paraburkholderia_fungorum_MAG_03__testmultiplegenomes.RAST.CDS.4469.
- ATP + CoA + Fatty acid (Anteiso-C15:0) ⇌ fa4coa,Anteiso-C15:0 CoA Anteisopentadecanoyl-CoA + AMP + Diphosphate in the cytosol. fatty-acid--CoA ligase (ANTEISO15), encoded by Paraburkholderia_fungorum_MAG_03__testmultiplegenomes.RAST.CDS.288 or Paraburkholderia_fungorum_MAG_03__testmultiplegenomes.RAST.CDS.853 or Paraburkholderia_fungorum_MAG_03__testmultiplegenomes.RAST.CDS.1167 or Paraburkholderia_fungorum_MAG_03__testmultiplegenomes.RAST.CDS.4140 or Paraburkholderia_fungorum_MAG_03__testmultiplegenomes.RAST.CDS.1620 or Paraburkholderia_fungorum_MAG_03__testmultiplegenomes.RAST.CDS.1429 or Paraburkholderia_fungorum_MAG_03__testmultiplegenomes.RAST.CDS.5309 or Paraburkholderia_fungorum_MAG_03__testmultiplegenomes.RAST.CDS.6064 or Paraburkholderia_fungorum_MAG_03__testmultiplegenomes.RAST.CDS.5264 or Paraburkholderia_fungorum_MAG_03__testmultiplegenomes.RAST.CDS.5877 or Paraburkholderia_fungorum_MAG_03__testmultiplegenomes.RAST.CDS.4213 or Paraburkholderia_fungorum_MAG_03__testmultiplegenomes.RAST.CDS.6180 or Paraburkholderia_fungorum_MAG_03__testmultiplegenomes.RAST.CDS.4469 or Paraburkholderia_fungorum_MAG_03__testmultiplegenomes.RAST.CDS.6060 or Paraburkholderia_fungorum_MAG_03__testmultiplegenomes.RAST.CDS.2905 or Paraburkholderia_fungorum_MAG_03__testmultiplegenomes.RAST.CDS.6054.
- ATP + CoA + Fatty acid (Anteiso-C17:0) ⇌ fa12coa,Anteiso-C17:0 CoA Anteisoheptadecanoyl-CoA + AMP + Diphosphate in the cytosol. fatty-acid--CoA ligase (ANTEISO17), encoded by Paraburkholderia_fungorum_MAG_03__testmultiplegenomes.RAST.CDS.6180 or Paraburkholderia_fungorum_MAG_03__testmultiplegenomes.RAST.CDS.4469 or Paraburkholderia_fungorum_MAG_03__testmultiplegenomes.RAST.CDS.6054 or Paraburkholderia_fungorum_MAG_03__testmultiplegenomes.RAST.CDS.2905 or Paraburkholderia_fungorum_MAG_03__testmultiplegenomes.RAST.CDS.6060 or Paraburkholderia_fungorum_MAG_03__testmultiplegenomes.RAST.CDS.5877 or Paraburkholderia_fungorum_MAG_03__testmultiplegenomes.RAST.CDS.4213 or Paraburkholderia_fungorum_MAG_03__testmultiplegenomes.RAST.CDS.1429 or Paraburkholderia_fungorum_MAG_03__testmultiplegenomes.RAST.CDS.5309 or Paraburkholderia_fungorum_MAG_03__testmultiplegenomes.RAST.CDS.1620 or Paraburkholderia_fungorum_MAG_03__testmultiplegenomes.RAST.CDS.6064 or Paraburkholderia_fungorum_MAG_03__testmultiplegenomes.RAST.CDS.5264 or Paraburkholderia_fungorum_MAG_03__testmultiplegenomes.RAST.CDS.288 or Paraburkholderia_fungorum_MAG_03__testmultiplegenomes.RAST.CDS.853 or Paraburkholderia_fungorum_MAG_03__testmultiplegenomes.RAST.CDS.4140 or Paraburkholderia_fungorum_MAG_03__testmultiplegenomes.RAST.CDS.1167.
- ATP + CoA + Fatty acid (Iso-C14:0) ⇌ AMP + fa1coa,Iso-C14:0 CoA Isotetradecanoyl-CoA + Diphosphate in the cytosol. fatty-acid--CoA ligase (ISO14), encoded by Paraburkholderia_fungorum_MAG_03__testmultiplegenomes.RAST.CDS.6064 or Paraburkholderia_fungorum_MAG_03__testmultiplegenomes.RAST.CDS.5264 or Paraburkholderia_fungorum_MAG_03__testmultiplegenomes.RAST.CDS.1620 or Paraburkholderia_fungorum_MAG_03__testmultiplegenomes.RAST.CDS.1429 or Paraburkholderia_fungorum_MAG_03__testmultiplegenomes.RAST.CDS.5309 or Paraburkholderia_fungorum_MAG_03__testmultiplegenomes.RAST.CDS.1167 or Paraburkholderia_fungorum_MAG_03__testmultiplegenomes.RAST.CDS.4140 or Paraburkholderia_fungorum_MAG_03__testmultiplegenomes.RAST.CDS.288 or Paraburkholderia_fungorum_MAG_03__testmultiplegenomes.RAST.CDS.853 or Paraburkholderia_fungorum_MAG_03__testmultiplegenomes.RAST.CDS.6060 or Paraburkholderia_fungorum_MAG_03__testmultiplegenomes.RAST.CDS.2905 or Paraburkholderia_fungorum_MAG_03__testmultiplegenomes.RAST.CDS.6054 or Paraburkholderia_fungorum_MAG_03__testmultiplegenomes.RAST.CDS.6180 or Paraburkholderia_fungorum_MAG_03__testmultiplegenomes.RAST.CDS.4469 or Paraburkholderia_fungorum_MAG_03__testmultiplegenomes.RAST.CDS.4213 or Paraburkholderia_fungorum_MAG_03__testmultiplegenomes.RAST.CDS.5877.
- ATP + CoA + Fatty acid (Iso-C15:0) ⇌ AMP + fa3coa,Iso-C15:0 CoA Isopentadecanoyl-CoA + Diphosphate in the cytosol. fatty-acid--CoA ligase (ISO15), encoded by Paraburkholderia_fungorum_MAG_03__testmultiplegenomes.RAST.CDS.4213 or Paraburkholderia_fungorum_MAG_03__testmultiplegenomes.RAST.CDS.5877 or Paraburkholderia_fungorum_MAG_03__testmultiplegenomes.RAST.CDS.6054 or Paraburkholderia_fungorum_MAG_03__testmultiplegenomes.RAST.CDS.2905 or Paraburkholderia_fungorum_MAG_03__testmultiplegenomes.RAST.CDS.6060 or Paraburkholderia_fungorum_MAG_03__testmultiplegenomes.RAST.CDS.6180 or Paraburkholderia_fungorum_MAG_03__testmultiplegenomes.RAST.CDS.4469 or Paraburkholderia_fungorum_MAG_03__testmultiplegenomes.RAST.CDS.4140 or Paraburkholderia_fungorum_MAG_03__testmultiplegenomes.RAST.CDS.1167 or Paraburkholderia_fungorum_MAG_03__testmultiplegenomes.RAST.CDS.288 or Paraburkholderia_fungorum_MAG_03__testmultiplegenomes.RAST.CDS.853 or Paraburkholderia_fungorum_MAG_03__testmultiplegenomes.RAST.CDS.6064 or Paraburkholderia_fungorum_MAG_03__testmultiplegenomes.RAST.CDS.5264 or Paraburkholderia_fungorum_MAG_03__testmultiplegenomes.RAST.CDS.1429 or Paraburkholderia_fungorum_MAG_03__testmultiplegenomes.RAST.CDS.5309 or Paraburkholderia_fungorum_MAG_03__testmultiplegenomes.RAST.CDS.1620.
- ATP + CoA + Fatty acid (iso-C16:0) ⇌ AMP + fa6coa,Iso-C16:0 CoA Isohexadecanoyl-CoA + Diphosphate in the cytosol. fatty-acid--CoA ligase (ISO16), encoded by Paraburkholderia_fungorum_MAG_03__testmultiplegenomes.RAST.CDS.5877 or Paraburkholderia_fungorum_MAG_03__testmultiplegenomes.RAST.CDS.4213 or Paraburkholderia_fungorum_MAG_03__testmultiplegenomes.RAST.CDS.6180 or Paraburkholderia_fungorum_MAG_03__testmultiplegenomes.RAST.CDS.4469 or Paraburkholderia_fungorum_MAG_03__testmultiplegenomes.RAST.CDS.6054 or Paraburkholderia_fungorum_MAG_03__testmultiplegenomes.RAST.CDS.6060 or Paraburkholderia_fungorum_MAG_03__testmultiplegenomes.RAST.CDS.2905 or Paraburkholderia_fungorum_MAG_03__testmultiplegenomes.RAST.CDS.853 or Paraburkholderia_fungorum_MAG_03__testmultiplegenomes.RAST.CDS.288 or Paraburkholderia_fungorum_MAG_03__testmultiplegenomes.RAST.CDS.4140 or Paraburkholderia_fungorum_MAG_03__testmultiplegenomes.RAST.CDS.1167 or Paraburkholderia_fungorum_MAG_03__testmultiplegenomes.RAST.CDS.5309 or Paraburkholderia_fungorum_MAG_03__testmultiplegenomes.RAST.CDS.1429 or Paraburkholderia_fungorum_MAG_03__testmultiplegenomes.RAST.CDS.1620 or Paraburkholderia_fungorum_MAG_03__testmultiplegenomes.RAST.CDS.5264 or Paraburkholderia_fungorum_MAG_03__testmultiplegenomes.RAST.CDS.6064.
- ATP + CoA + Fatty acid (Iso-C17:0) ⇌ AMP + fa11coa, Iso-C17:0 CoA Isoheptadecanoyl-CoA + Diphosphate in the cytosol. fatty-acid--CoA ligase (ISO17), encoded by Paraburkholderia_fungorum_MAG_03__testmultiplegenomes.RAST.CDS.4140 or Paraburkholderia_fungorum_MAG_03__testmultiplegenomes.RAST.CDS.1167 or Paraburkholderia_fungorum_MAG_03__testmultiplegenomes.RAST.CDS.288 or Paraburkholderia_fungorum_MAG_03__testmultiplegenomes.RAST.CDS.853 or Paraburkholderia_fungorum_MAG_03__testmultiplegenomes.RAST.CDS.6064 or Paraburkholderia_fungorum_MAG_03__testmultiplegenomes.RAST.CDS.5264 or Paraburkholderia_fungorum_MAG_03__testmultiplegenomes.RAST.CDS.1429 or Paraburkholderia_fungorum_MAG_03__testmultiplegenomes.RAST.CDS.5309 or Paraburkholderia_fungorum_MAG_03__testmultiplegenomes.RAST.CDS.1620 or Paraburkholderia_fungorum_MAG_03__testmultiplegenomes.RAST.CDS.4213 or Paraburkholderia_fungorum_MAG_03__testmultiplegenomes.RAST.CDS.5877 or Paraburkholderia_fungorum_MAG_03__testmultiplegenomes.RAST.CDS.6054 or Paraburkholderia_fungorum_MAG_03__testmultiplegenomes.RAST.CDS.6060 or Paraburkholderia_fungorum_MAG_03__testmultiplegenomes.RAST.CDS.2905 or Paraburkholderia_fungorum_MAG_03__testmultiplegenomes.RAST.CDS.6180 or Paraburkholderia_fungorum_MAG_03__testmultiplegenomes.RAST.CDS.4469.
- Acetoacetyl-CoA + H+ + NADH ⇌ (S)-3-hydroxybutanoyl-CoA(4-) + NAD+ in the cytosol. 3-hydroxyacyl-CoA dehydrogenase (acetoacetyl-CoA) (EC 1.1.1.35), encoded by (Paraburkholderia_fungorum_MAG_03__testmultiplegenomes.RAST.CDS.1382 or Paraburkholderia_fungorum_MAG_03__testmultiplegenomes.RAST.CDS.5311 or Paraburkholderia_fungorum_MAG_03__testmultiplegenomes.RAST.CDS.2019 or Paraburkholderia_fungorum_MAG_03__testmultiplegenomes.RAST.CDS.726 or Paraburkholderia_fungorum_MAG_03__testmultiplegenomes.RAST.CDS.4217) or (Paraburkholderia_fungorum_MAG_03__testmultiplegenomes.RAST.CDS.670 or Paraburkholderia_fungorum_MAG_03__testmultiplegenomes.RAST.CDS.1382 or Paraburkholderia_fungorum_MAG_03__testmultiplegenomes.RAST.CDS.4095 or Paraburkholderia_fungorum_MAG_03__testmultiplegenomes.RAST.CDS.5308 or Paraburkholderia_fungorum_MAG_03__testmultiplegenomes.RAST.CDS.5027 or Paraburkholderia_fungorum_MAG_03__testmultiplegenomes.RAST.CDS.6063 or Paraburkholderia_fungorum_MAG_03__testmultiplegenomes.RAST.CDS.3706 or Paraburkholderia_fungorum_MAG_03__testmultiplegenomes.RAST.CDS.1179 or Paraburkholderia_fungorum_MAG_03__testmultiplegenomes.RAST.CDS.4232 or Paraburkholderia_fungorum_MAG_03__testmultiplegenomes.RAST.CDS.5258 or Paraburkholderia_fungorum_MAG_03__testmultiplegenomes.RAST.CDS.4247 or Paraburkholderia_fungorum_MAG_03__testmultiplegenomes.RAST.CDS.1163 or Paraburkholderia_fungorum_MAG_03__testmultiplegenomes.RAST.CDS.878 or Paraburkholderia_fungorum_MAG_03__testmultiplegenomes.RAST.CDS.2019) or Paraburkholderia_fungorum_MAG_03__testmultiplegenomes.RAST.CDS.880.
- (S)-3-hydroxybutanoyl-CoA(4-) ⇌ crotonoyl-CoA(4-) + H2O in the cytosol. 3-hydroxyacyl-CoA dehydratase (3-hydroxybutanoyl-CoA) (EC 4.2.1.150, 4.2.1.17, 4.2.1.55), encoded by (Paraburkholderia_fungorum_MAG_03__testmultiplegenomes.RAST.CDS.2019 or Paraburkholderia_fungorum_MAG_03__testmultiplegenomes.RAST.CDS.1163 or Paraburkholderia_fungorum_MAG_03__testmultiplegenomes.RAST.CDS.878 or Paraburkholderia_fungorum_MAG_03__testmultiplegenomes.RAST.CDS.4247 or Paraburkholderia_fungorum_MAG_03__testmultiplegenomes.RAST.CDS.4232 or Paraburkholderia_fungorum_MAG_03__testmultiplegenomes.RAST.CDS.5258 or Paraburkholderia_fungorum_MAG_03__testmultiplegenomes.RAST.CDS.1179 or Paraburkholderia_fungorum_MAG_03__testmultiplegenomes.RAST.CDS.3706 or Paraburkholderia_fungorum_MAG_03__testmultiplegenomes.RAST.CDS.6063 or Paraburkholderia_fungorum_MAG_03__testmultiplegenomes.RAST.CDS.5027 or Paraburkholderia_fungorum_MAG_03__testmultiplegenomes.RAST.CDS.4095 or Paraburkholderia_fungorum_MAG_03__testmultiplegenomes.RAST.CDS.5308 or Paraburkholderia_fungorum_MAG_03__testmultiplegenomes.RAST.CDS.1382 or Paraburkholderia_fungorum_MAG_03__testmultiplegenomes.RAST.CDS.670) or Paraburkholderia_fungorum_MAG_03__testmultiplegenomes.RAST.CDS.2468.
- 3-Oxohexanoyl-CoA + H+ + NADH ⇌ (S)-3-Hydroxyhexanoyl-CoA + NAD+ in the cytosol. 3-hydroxyacyl-CoA dehydrogenase (3-oxohexanoyl-CoA) (EC 1.1.1.211, 1.1.1.35), encoded by (Paraburkholderia_fungorum_MAG_03__testmultiplegenomes.RAST.CDS.1382 or Paraburkholderia_fungorum_MAG_03__testmultiplegenomes.RAST.CDS.2019 or Paraburkholderia_fungorum_MAG_03__testmultiplegenomes.RAST.CDS.5311 or Paraburkholderia_fungorum_MAG_03__testmultiplegenomes.RAST.CDS.726 or Paraburkholderia_fungorum_MAG_03__testmultiplegenomes.RAST.CDS.4217) or Paraburkholderia_fungorum_MAG_03__testmultiplegenomes.RAST.CDS.880.
- 3-Oxooctanoyl-CoA + H+ + NADH ⇌ (S)-3-Hydroxyoctanoyl-CoA + NAD+ in the cytosol. 3-hydroxyacyl-CoA dehydrogenase (3-oxooctanoyl-CoA) (EC 1.1.1.211, 1.1.1.35), encoded by Paraburkholderia_fungorum_MAG_03__testmultiplegenomes.RAST.CDS.880.
- (S)-3-Hydroxyoctanoyl-CoA ⇌ H2O + trans-Oct-2-enoyl-CoA in the cytosol. 3-hydroxyacyl-CoA dehydratase (3-hydroxyoctanoyl-CoA) (EC 4.2.1.17, 4.2.1.74), encoded by (Paraburkholderia_fungorum_MAG_03__testmultiplegenomes.RAST.CDS.2019 or Paraburkholderia_fungorum_MAG_03__testmultiplegenomes.RAST.CDS.1163 or Paraburkholderia_fungorum_MAG_03__testmultiplegenomes.RAST.CDS.878 or Paraburkholderia_fungorum_MAG_03__testmultiplegenomes.RAST.CDS.5258 or Paraburkholderia_fungorum_MAG_03__testmultiplegenomes.RAST.CDS.4232 or Paraburkholderia_fungorum_MAG_03__testmultiplegenomes.RAST.CDS.4247 or Paraburkholderia_fungorum_MAG_03__testmultiplegenomes.RAST.CDS.1179 or Paraburkholderia_fungorum_MAG_03__testmultiplegenomes.RAST.CDS.6063 or Paraburkholderia_fungorum_MAG_03__testmultiplegenomes.RAST.CDS.3706 or Paraburkholderia_fungorum_MAG_03__testmultiplegenomes.RAST.CDS.5027 or Paraburkholderia_fungorum_MAG_03__testmultiplegenomes.RAST.CDS.4095 or Paraburkholderia_fungorum_MAG_03__testmultiplegenomes.RAST.CDS.5308 or Paraburkholderia_fungorum_MAG_03__testmultiplegenomes.RAST.CDS.1382 or Paraburkholderia_fungorum_MAG_03__testmultiplegenomes.RAST.CDS.670) or Paraburkholderia_fungorum_MAG_03__testmultiplegenomes.RAST.CDS.2468.
- FAD + Octanoyl-CoA (n-C8:0CoA) ⇌ FADH2 + trans-Oct-2-enoyl-CoA in the cytosol. acyl-CoA dehydrogenase (octanoyl-CoA) (EC 1.3.3.6, 1.3.8.7, 1.3.8.8), encoded by Paraburkholderia_fungorum_MAG_03__testmultiplegenomes.RAST.CDS.5052 or (Paraburkholderia_fungorum_MAG_03__testmultiplegenomes.RAST.CDS.118 or Paraburkholderia_fungorum_MAG_03__testmultiplegenomes.RAST.CDS.5167 or Paraburkholderia_fungorum_MAG_03__testmultiplegenomes.RAST.CDS.4231 or Paraburkholderia_fungorum_MAG_03__testmultiplegenomes.RAST.CDS.3016 or Paraburkholderia_fungorum_MAG_03__testmultiplegenomes.RAST.CDS.4144 or Paraburkholderia_fungorum_MAG_03__testmultiplegenomes.RAST.CDS.4096 or Paraburkholderia_fungorum_MAG_03__testmultiplegenomes.RAST.CDS.5540 or Paraburkholderia_fungorum_MAG_03__testmultiplegenomes.RAST.CDS.4393 or Paraburkholderia_fungorum_MAG_03__testmultiplegenomes.RAST.CDS.4193 or Paraburkholderia_fungorum_MAG_03__testmultiplegenomes.RAST.CDS.4126 or Paraburkholderia_fungorum_MAG_03__testmultiplegenomes.RAST.CDS.5414 or Paraburkholderia_fungorum_MAG_03__testmultiplegenomes.RAST.CDS.365 or Paraburkholderia_fungorum_MAG_03__testmultiplegenomes.RAST.CDS.1428 or Paraburkholderia_fungorum_MAG_03__testmultiplegenomes.RAST.CDS.1156 or Paraburkholderia_fungorum_MAG_03__testmultiplegenomes.RAST.CDS.2023 or Paraburkholderia_fungorum_MAG_03__testmultiplegenomes.RAST.CDS.5153) or (Paraburkholderia_fungorum_MAG_03__testmultiplegenomes.RAST.CDS.1160 or Paraburkholderia_fungorum_MAG_03__testmultiplegenomes.RAST.CDS.1381 or Paraburkholderia_fungorum_MAG_03__testmultiplegenomes.RAST.CDS.4234 or Paraburkholderia_fungorum_MAG_03__testmultiplegenomes.RAST.CDS.1155 or Paraburkholderia_fungorum_MAG_03__testmultiplegenomes.RAST.CDS.2028).
- H+ + NADH + trans-Oct-2-enoyl-CoA → NAD+ + Octanoyl-CoA (n-C8:0CoA) in the cytosol. acyl-CoA dehydrogenase (octanoyl-CoA), reversed, encoded by Paraburkholderia_fungorum_MAG_03__testmultiplegenomes.RAST.CDS.4233.
- 3-Oxodecanoyl-CoA + H+ + NADH ⇌ (S)-3-Hydroxydecanoyl-CoA + NAD+ in the cytosol. 3-hydroxyacyl-CoA dehydrogenase (3-oxodecanoyl-CoA) (EC 1.1.1.211, 1.1.1.35), encoded by Paraburkholderia_fungorum_MAG_03__testmultiplegenomes.RAST.CDS.880.
- (S)-3-Hydroxydecanoyl-CoA ⇌ trans-Dec-2-enoyl-CoA + H2O in the cytosol. 3-hydroxyacyl-CoA dehydratase (3-hydroxydecanoyl-CoA) (EC 4.2.1.17, 4.2.1.74), encoded by (Paraburkholderia_fungorum_MAG_03__testmultiplegenomes.RAST.CDS.670 or Paraburkholderia_fungorum_MAG_03__testmultiplegenomes.RAST.CDS.4095 or Paraburkholderia_fungorum_MAG_03__testmultiplegenomes.RAST.CDS.5308 or Paraburkholderia_fungorum_MAG_03__testmultiplegenomes.RAST.CDS.1382 or Paraburkholderia_fungorum_MAG_03__testmultiplegenomes.RAST.CDS.5027 or Paraburkholderia_fungorum_MAG_03__testmultiplegenomes.RAST.CDS.6063 or Paraburkholderia_fungorum_MAG_03__testmultiplegenomes.RAST.CDS.3706 or Paraburkholderia_fungorum_MAG_03__testmultiplegenomes.RAST.CDS.1179 or Paraburkholderia_fungorum_MAG_03__testmultiplegenomes.RAST.CDS.4247 or Paraburkholderia_fungorum_MAG_03__testmultiplegenomes.RAST.CDS.4232 or Paraburkholderia_fungorum_MAG_03__testmultiplegenomes.RAST.CDS.5258 or Paraburkholderia_fungorum_MAG_03__testmultiplegenomes.RAST.CDS.1163 or Paraburkholderia_fungorum_MAG_03__testmultiplegenomes.RAST.CDS.878 or Paraburkholderia_fungorum_MAG_03__testmultiplegenomes.RAST.CDS.2019) or Paraburkholderia_fungorum_MAG_03__testmultiplegenomes.RAST.CDS.2468.
- Decanoyl-CoA (n-C10:0CoA) + FAD ⇌ trans-Dec-2-enoyl-CoA + FADH2 in the cytosol. acyl-CoA dehydrogenase (decanoyl-CoA) (EC 1.3.99.3), encoded by Paraburkholderia_fungorum_MAG_03__testmultiplegenomes.RAST.CDS.5052 or (Paraburkholderia_fungorum_MAG_03__testmultiplegenomes.RAST.CDS.4193 or Paraburkholderia_fungorum_MAG_03__testmultiplegenomes.RAST.CDS.5540 or Paraburkholderia_fungorum_MAG_03__testmultiplegenomes.RAST.CDS.4393 or Paraburkholderia_fungorum_MAG_03__testmultiplegenomes.RAST.CDS.4096 or Paraburkholderia_fungorum_MAG_03__testmultiplegenomes.RAST.CDS.4144 or Paraburkholderia_fungorum_MAG_03__testmultiplegenomes.RAST.CDS.3016 or Paraburkholderia_fungorum_MAG_03__testmultiplegenomes.RAST.CDS.4231 or Paraburkholderia_fungorum_MAG_03__testmultiplegenomes.RAST.CDS.5167 or Paraburkholderia_fungorum_MAG_03__testmultiplegenomes.RAST.CDS.118 or Paraburkholderia_fungorum_MAG_03__testmultiplegenomes.RAST.CDS.5153 or Paraburkholderia_fungorum_MAG_03__testmultiplegenomes.RAST.CDS.2023 or Paraburkholderia_fungorum_MAG_03__testmultiplegenomes.RAST.CDS.1156 or Paraburkholderia_fungorum_MAG_03__testmultiplegenomes.RAST.CDS.1428 or Paraburkholderia_fungorum_MAG_03__testmultiplegenomes.RAST.CDS.365 or Paraburkholderia_fungorum_MAG_03__testmultiplegenomes.RAST.CDS.5414 or Paraburkholderia_fungorum_MAG_03__testmultiplegenomes.RAST.CDS.4126) or (Paraburkholderia_fungorum_MAG_03__testmultiplegenomes.RAST.CDS.1381 or Paraburkholderia_fungorum_MAG_03__testmultiplegenomes.RAST.CDS.2028 or Paraburkholderia_fungorum_MAG_03__testmultiplegenomes.RAST.CDS.1155 or Paraburkholderia_fungorum_MAG_03__testmultiplegenomes.RAST.CDS.4234 or Paraburkholderia_fungorum_MAG_03__testmultiplegenomes.RAST.CDS.1160).
- trans-Dec-2-enoyl-CoA + H+ + NADH → Decanoyl-CoA (n-C10:0CoA) + NAD+ in the cytosol. acyl-CoA dehydrogenase (decanoyl-CoA), reversed, encoded by Paraburkholderia_fungorum_MAG_03__testmultiplegenomes.RAST.CDS.4233.
- 3-Oxododecanoyl-CoA + H+ + NADH ⇌ (S)-3-Hydroxydodecanoyl-CoA + NAD+ in the cytosol. 3-hydroxyacyl-CoA dehydrogenase (3-oxododecanoyl-CoA) (EC 1.1.1.211, 1.1.1.35), encoded by Paraburkholderia_fungorum_MAG_03__testmultiplegenomes.RAST.CDS.880.
- (S)-3-Hydroxydodecanoyl-CoA ⇌ trans-Dodec-2-enoyl-CoA + H2O in the cytosol. 3-hydroxyacyl-CoA dehydratase (3-hydroxydodecanoyl-CoA) (EC 4.2.1.17, 4.2.1.74), encoded by (Paraburkholderia_fungorum_MAG_03__testmultiplegenomes.RAST.CDS.4247 or Paraburkholderia_fungorum_MAG_03__testmultiplegenomes.RAST.CDS.4232 or Paraburkholderia_fungorum_MAG_03__testmultiplegenomes.RAST.CDS.5258 or Paraburkholderia_fungorum_MAG_03__testmultiplegenomes.RAST.CDS.1179 or Paraburkholderia_fungorum_MAG_03__testmultiplegenomes.RAST.CDS.6063 or Paraburkholderia_fungorum_MAG_03__testmultiplegenomes.RAST.CDS.3706 or Paraburkholderia_fungorum_MAG_03__testmultiplegenomes.RAST.CDS.2019 or Paraburkholderia_fungorum_MAG_03__testmultiplegenomes.RAST.CDS.1163 or Paraburkholderia_fungorum_MAG_03__testmultiplegenomes.RAST.CDS.878 or Paraburkholderia_fungorum_MAG_03__testmultiplegenomes.RAST.CDS.5027 or Paraburkholderia_fungorum_MAG_03__testmultiplegenomes.RAST.CDS.1382 or Paraburkholderia_fungorum_MAG_03__testmultiplegenomes.RAST.CDS.4095 or Paraburkholderia_fungorum_MAG_03__testmultiplegenomes.RAST.CDS.5308 or Paraburkholderia_fungorum_MAG_03__testmultiplegenomes.RAST.CDS.670) or Paraburkholderia_fungorum_MAG_03__testmultiplegenomes.RAST.CDS.2468.
- Dodecanoyl-CoA (n-C12:0CoA) + FAD ⇌ trans-Dodec-2-enoyl-CoA + FADH2 in the cytosol. acyl-CoA dehydrogenase (dodecanoyl-CoA) (EC 1.3.3.6, 1.3.8.7, 1.3.8.8), encoded by Paraburkholderia_fungorum_MAG_03__testmultiplegenomes.RAST.CDS.5052 or (Paraburkholderia_fungorum_MAG_03__testmultiplegenomes.RAST.CDS.5540 or Paraburkholderia_fungorum_MAG_03__testmultiplegenomes.RAST.CDS.4393 or Paraburkholderia_fungorum_MAG_03__testmultiplegenomes.RAST.CDS.4096 or Paraburkholderia_fungorum_MAG_03__testmultiplegenomes.RAST.CDS.4193 or Paraburkholderia_fungorum_MAG_03__testmultiplegenomes.RAST.CDS.118 or Paraburkholderia_fungorum_MAG_03__testmultiplegenomes.RAST.CDS.4231 or Paraburkholderia_fungorum_MAG_03__testmultiplegenomes.RAST.CDS.5167 or Paraburkholderia_fungorum_MAG_03__testmultiplegenomes.RAST.CDS.4144 or Paraburkholderia_fungorum_MAG_03__testmultiplegenomes.RAST.CDS.3016 or Paraburkholderia_fungorum_MAG_03__testmultiplegenomes.RAST.CDS.1156 or Paraburkholderia_fungorum_MAG_03__testmultiplegenomes.RAST.CDS.1428 or Paraburkholderia_fungorum_MAG_03__testmultiplegenomes.RAST.CDS.2023 or Paraburkholderia_fungorum_MAG_03__testmultiplegenomes.RAST.CDS.5153 or Paraburkholderia_fungorum_MAG_03__testmultiplegenomes.RAST.CDS.4126 or Paraburkholderia_fungorum_MAG_03__testmultiplegenomes.RAST.CDS.365 or Paraburkholderia_fungorum_MAG_03__testmultiplegenomes.RAST.CDS.5414) or (Paraburkholderia_fungorum_MAG_03__testmultiplegenomes.RAST.CDS.1155 or Paraburkholderia_fungorum_MAG_03__testmultiplegenomes.RAST.CDS.2028 or Paraburkholderia_fungorum_MAG_03__testmultiplegenomes.RAST.CDS.4234 or Paraburkholderia_fungorum_MAG_03__testmultiplegenomes.RAST.CDS.1381 or Paraburkholderia_fungorum_MAG_03__testmultiplegenomes.RAST.CDS.1160).
- trans-Dodec-2-enoyl-CoA + H+ + NADH → Dodecanoyl-CoA (n-C12:0CoA) + NAD+ in the cytosol. acyl-CoA dehydrogenase (dodecanoyl-CoA), reversed, encoded by Paraburkholderia_fungorum_MAG_03__testmultiplegenomes.RAST.CDS.4233.
- 3-Oxotetradecanoyl-CoA + H+ + NADH ⇌ (S)-3-Hydroxytetradecanoyl-CoA + NAD+ in the cytosol. 3-hydroxyacyl-CoA dehydrogenase (3-oxotetradecanoyl-CoA) (EC 1.1.1.211, 1.1.1.35), encoded by Paraburkholderia_fungorum_MAG_03__testmultiplegenomes.RAST.CDS.880.
- 3-oxopalmitoyl-CoA(4-) + H+ + NADH ⇌ (S)-3-Hydroxyhexadecanoyl-CoA + NAD+ in the cytosol. 3-hydroxyacyl-CoA dehydrogenase (3-oxohexadecanoyl-CoA) (EC 1.1.1.211, 1.1.1.35), encoded by Paraburkholderia_fungorum_MAG_03__testmultiplegenomes.RAST.CDS.880.
- (3S)-3-Hydroxyadipyl-CoA + NAD+ → H+ + NADH + 3-Oxoadipyl-CoA in the cytosol. 3-hydroxyadipyl-CoA dehydrogenase (NADH) (EC 1.1.1.157, 1.1.1.35), encoded by Paraburkholderia_fungorum_MAG_03__testmultiplegenomes.RAST.CDS.726 or Paraburkholderia_fungorum_MAG_03__testmultiplegenomes.RAST.CDS.2019 or Paraburkholderia_fungorum_MAG_03__testmultiplegenomes.RAST.CDS.5311 or Paraburkholderia_fungorum_MAG_03__testmultiplegenomes.RAST.CDS.1382 or Paraburkholderia_fungorum_MAG_03__testmultiplegenomes.RAST.CDS.4217.
- Acetyl-ACP + H+ + Malonyl-[acyl-carrier protein] → acyl carrier protein + Acetoacetyl-ACP + CO2 in the cytosol. beta-ketoacyl-ACP synthase (EC 2.3.1.-, 2.3.1.179, 2.3.1.180), encoded by Paraburkholderia_fungorum_MAG_03__testmultiplegenomes.RAST.CDS.3649 or Paraburkholderia_fungorum_MAG_03__testmultiplegenomes.RAST.CDS.3648 or Paraburkholderia_fungorum_MAG_03__testmultiplegenomes.RAST.CDS.3139 or Paraburkholderia_fungorum_MAG_03__testmultiplegenomes.RAST.CDS.3645 or Paraburkholderia_fungorum_MAG_03__testmultiplegenomes.RAST.CDS.3634.
- Acetoacetyl-ACP + H+ + NADPH ⇌ (3R)-3-Hydroxyacyl-[acyl-carrier protein] + NADP+ in the cytosol. 3-oxoacyl-[acyl-carrier-protein] reductase (n-C4:0) (EC 1.1.1.100), encoded by Paraburkholderia_fungorum_MAG_03__testmultiplegenomes.RAST.CDS.3647 or Paraburkholderia_fungorum_MAG_03__testmultiplegenomes.RAST.CDS.3137 or (Paraburkholderia_fungorum_MAG_03__testmultiplegenomes.RAST.CDS.4195 or Paraburkholderia_fungorum_MAG_03__testmultiplegenomes.RAST.CDS.4088).

Subsystem: Fatty acid synthesis